Organism: Davidia involucrata
Source: MapMan bin assignment (PLAZA 5.0)

Genes assigned to this bin (1):
- Dinv38122

MapMan bin: Lipid metabolism > fatty acid biosynthesis > fatty acid desaturation > delta-7/delta-9 fatty acid desaturase (FAD5/ADS)
Identifier: 5.1.7.5
Parent bin: Lipid metabolism > fatty acid biosynthesis > fatty acid desaturation
